Fructose and mannose metabolism in Actinomyces bowdenii OH5050
Subsystem of AGORA2 Actinomyces bowdenii OH5050, a genome-scale metabolic model of Actinomyces bowdenii OH5050, version 2.01. It holds 6 reactions and 7 genes.

reaction | equation | compartment | EC | gene rule | PMID
D-Fructose 1-Phosphate D-Glyceraldehyde-3-Phosphate-Lyase | D-Fructose 1-phosphate <=> Dihydroxyacetone phosphate + D-Glyceraldehyde | cytosol | 4.1.2.13 | Actinomyces_bowdenii_OH5050__.RAST.CDS.471 | -
Hexokinase (D-Fructose:ATP) | ATP + D-Fructose => ADP + D-Fructose 6-phosphate + H+ | cytosol | 2.7.1.1, 2.7.1.4 | Actinomyces_bowdenii_OH5050__.RAST.CDS.1035 | -
Mannose-6-Phosphate Isomerase | D-Mannose 6-phosphate <=> D-Fructose 6-phosphate | cytosol | 5.3.1.8 | Actinomyces_bowdenii_OH5050__.RAST.CDS.1195 or Actinomyces_bowdenii_OH5050__.RAST.CDS.1738 | -
Mannose-1-Phosphate Guanylyltransferase (GDP) | GDP + H+ + D-Mannose 1-phosphate => GDP-alpha-D-mannose(2-) + phosphate | cytosol | 2.7.7.22 | Actinomyces_bowdenii_OH5050__.RAST.CDS.74 | -
Alpha-galactosidase (EC 3.2.1.22) | H2O + mannotriose (beta-1,4) <=> D-Galactose + Melibiose | cytosol | 3.2.1.22 | Actinomyces_bowdenii_OH5050__.RAST.CDS.2158 | -
Phosphomannomutase | D-Mannose 1-phosphate <=> D-Mannose 6-phosphate | cytosol | 5.4.2.8 | Actinomyces_bowdenii_OH5050__.RAST.CDS.55 | -

Genes: Actinomyces_bowdenii_OH5050__.RAST.CDS.471, Actinomyces_bowdenii_OH5050__.RAST.CDS.1035, Actinomyces_bowdenii_OH5050__.RAST.CDS.74, Actinomyces_bowdenii_OH5050__.RAST.CDS.1195, Actinomyces_bowdenii_OH5050__.RAST.CDS.1738, Actinomyces_bowdenii_OH5050__.RAST.CDS.2158, Actinomyces_bowdenii_OH5050__.RAST.CDS.55